Glycine, serine and threonine metabolism - Bacillus haimaensis
KEGG pathway bham00260
Organism: Bacillus haimaensis (Prokaryotes > Bacteria > Bacilli > Bacillus)
The steps and any description are KEGG's general ones. This genome's genes are matched to them by orthology.
Only part of this genome's gene assignments is listed here.
Class: Metabolism > Amino acid metabolism

Serine is derived from 3-phospho-D-glycerate, an intermediate of glycolysis, and glycine is derived from serine. Threonine is an essential amino acid, which animals cannot synthesize. In bacteria and plants, threonine is derived from aspartate.

Threonine biosynthesis, aspartate => homoserine => threonine (module M00018, partly present):
(1) L-Aspartate => 4-Phospho-L-aspartate. ATP + L-Aspartate <=> ADP + 4-Phospho-L-aspartate (R00480, EC 2.7.2.4). Catalysed by aspartate kinase: dapG (ABN702_09900).
(2) 4-Phospho-L-aspartate => L-Aspartate 4-semialdehyde. L-Aspartate 4-semialdehyde + Orthophosphate + NADP+ <=> 4-Phospho-L-aspartate + NADPH + H+ (R02291, EC 1.2.1.11). Catalysed by aspartate-semialdehyde dehydrogenase: asd (ABN702_09905).
(3) L-Aspartate 4-semialdehyde <=> L-Homoserine. Reaction R01773 or R01775.
(4) L-Homoserine => O-Phospho-L-homoserine. ATP + L-Homoserine <=> ADP + O-Phospho-L-homoserine (R01771, EC 2.7.1.39). Catalysed by homoserine kinase: thrB (ABN702_01425).
(5) O-Phospho-L-homoserine => L-Threonine. O-Phospho-L-homoserine + H2O <=> L-Threonine + Orthophosphate (R01466, EC 4.2.3.1). Catalysed by threonine synthase: thrC (ABN702_01420).

Serine biosynthesis, glycerate-3P => serine (module M00020, partly present):
(1) 3-Phospho-D-glycerate <=> 3-Phosphonooxypyruvate. 3-Phospho-D-glycerate + NAD+ <=> 3-Phosphonooxypyruvate + NADH + H+ (R01513, EC 1.1.1.95). Catalysed by D-3-phosphoglycerate dehydrogenase / 2-oxoglutarate reductase: serA (ABN702_06800).
(2) 3-Phosphonooxypyruvate <=> O-Phospho-L-serine. O-Phospho-L-serine + 2-Oxoglutarate <=> 3-Phosphonooxypyruvate + L-Glutamate (R04173, EC 2.6.1.52). Catalysed by phosphoserine aminotransferase: serC (ABN702_13900).
(3) O-Phospho-L-serine => L-Serine. Reaction R00582.

Further reactions:
  Glycine <=> L-Serine. 5,10-Methylenetetrahydrofolate + Glycine + H2O <=> Tetrahydrofolate + L-Serine (R00945, EC 2.1.2.1). Catalysed by glycine hydroxymethyltransferase: glyA (ABN702_21520).
  L-Serine => Pyruvate. L-Serine <=> Pyruvate + Ammonia (R00220, EC 4.3.1.19). Catalysed by threonine dehydratase: ilvA (ABN702_11555).
  Glycine + Lipoylprotein <=> [Protein]-S8-aminomethyldihydrolipoyllysine + CO2 (R03425, EC 1.4.4.2). Catalysed by glycine cleavage system P protein (glycine dehydrogenase) subunit 1: gcvPA (ABN702_04960).
  [Protein]-S8-aminomethyldihydrolipoyllysine + Tetrahydrofolate <=> Dihydrolipoylprotein + 5,10-Methylenetetrahydrofolate + Ammonia (R04125, EC 2.1.2.10). Catalysed by glycine cleavage system T protein (aminomethyltransferase): gcvT (ABN702_04955).
  L-Threonine <=> Glycine. L-Threonine <=> Glycine + Acetaldehyde (R00751, EC 4.1.2.48). Catalysed by threonine aldolase: ltaE (ABN702_08480).
  Glycine <=> L-Allothreonine. L-Allothreonine <=> Glycine + Acetaldehyde (R06171, EC 4.1.2.48). Catalysed by threonine aldolase: ltaE.
  L-Threonine => 2-Oxobutanoate. L-Threonine <=> 2-Oxobutanoate + Ammonia (R00996, EC 4.3.1.19). Catalysed by threonine dehydratase: ilvA.
  L-Threonine => L-2-Amino-3-oxobutanoic acid. L-Threonine + NAD+ <=> L-2-Amino-3-oxobutanoic acid + NADH + H+ (R01465, EC 1.1.1.103). Catalysed by threonine 3-dehydrogenase: tdh (ABN702_09785).
  L-Serine => Phosphatidylserine. CDP-diacylglycerol + L-Serine <=> CMP + Phosphatidylserine (R01800, EC 2.7.8.8). Catalysed by CDP-diacylglycerol---serine O-phosphatidyltransferase: pssA (ABN702_17020).
  L-Serine => L-Tryptophan. L-Serine + Indoleglycerol phosphate <=> L-Tryptophan + D-Glyceraldehyde 3-phosphate + H2O (R02722, EC 4.2.1.20). Catalysed by tryptophan synthase alpha chain: trpA (ABN702_07040).
  2-Phospho-D-glycerate <=> 3-Phospho-D-glycerate (R01518, EC 5.4.2.12). Catalysed by 2,3-bisphosphoglycerate-independent phosphoglycerate mutase: gpmI (ABN702_00610).

Other genes on the map:
  gcvH (ABN702_01195): glycine cleavage system H protein [K02437]
